L-phenylalanine degradation in Cotesia typhae

Class: Amino-acid degradation. Proteins placed by automatic annotation (unreviewed entries).

Sub-pathway: acetoacetate and fumarate from L-phenylalanine
Step 5 of 6: maleylacetoacetate isomerase (EC 5.2.1.2); glutathione transferase (EC 2.5.1.18). Genes: G9C98_004188 (A0A8J5QRR2)
  4-maleylacetoacetate = 4-fumarylacetoacetate [RHEA:14817]
  RX + glutathione = an S-substituted glutathione + a halide anion + H(+) [RHEA:16437]
